Wybutosine-tRNA(Phe) biosynthesis in Chrysolophus pictus

Class: tRNA modification. Proteins placed by automatic annotation (unreviewed entries).

Member: tRNA 4-demethylwyosine synthase (AdoMet-dependent) (EC 4.1.3.44). Genes: ENSCPIG00010003769.1 (A0A8C3PWJ6)
  N(1)-methylguanosine(37) in tRNA(Phe) + pyruvate + S-adenosyl-L-methionine = 4-demethylwyosine(37) in tRNA(Phe) + 5'-deoxyadenosine + L-methionine + CO2 + H2O [RHEA:36347]
Member: tRNA(Phe) 7-[(3-amino-3-carboxypropyl)-4-demethylwyosine(37)-N(4)]-methyltransferase (EC 2.1.1.282). Genes: ENSCPIG00010010352.1 (A0A8C3LPB3)
  4-demethyl-7-[(3S)-3-amino-3-carboxypropyl]wyosine(37) in tRNA(Phe) + S-adenosyl-L-methionine = 7-[(3S)-3-amino-3-carboxypropyl]wyosine(37) in tRNA(Phe) + S-adenosyl-L-homocysteine + H(+) [RHEA:36635]
Member: tRNA(Phe) [7-(3-amino-3-carboxypropyl)wyosine(37)-O]-methyltransferase (EC 2.1.1.290); tRNA(Phe) {7-[3-amino-3-(methoxycarbonyl)propyl]wyosine(37)-N}-methoxycarbonyltransferase (EC 2.3.1.231). Genes: ENSCPIG00010013176.1 (A0A8C3LZH6)
  7-[(3S)-3-amino-3-carboxypropyl]wyosine(37) in tRNA(Phe) + S-adenosyl-L-methionine = 7-[(3S)-(3-amino-3-methoxycarbonyl)propyl]wyosine(37) in tRNA(Phe) + S-adenosyl-L-homocysteine [RHEA:36903]
  7-[(3S)-(3-amino-3-methoxycarbonyl)propyl]wyosine(37) in tRNA(Phe) + S-adenosyl-L-methionine + CO2 = wybutosine(37) in tRNA(Phe) + S-adenosyl-L-homocysteine + 2 H(+) [RHEA:37119]
